Glycerophospholipid metabolism in Lactobacillus hominis DSM 23910 CRBIP 24 179 type strain CRBIP 24 179
Subsystem of EMBL GEMs Lactobacillus hominis DSM 23910 CRBIP 24 179 type strain CRBIP 24 179, a genome-scale metabolic model of Lactobacillus hominis DSM 23910 CRBIP 24 179 type strain CRBIP 24 179. It holds 54 reactions and 7 genes.
The model file names no subsystems; reactions are grouped by the subsystem or pathway that their identifiers have in BiGG, VMH, KEGG or MetaCyc, so a group may be only a fragment of its pathway.

1. 2-acyl-glycerophospho-ethanolamine acyltransferase (n-C14:1) (2AGPEAT141)
   2-Acyl-sn-glycero-3-phosphoethanolamine (n-C14:1) + ATP + Tetradecenoate (n-C14:1) -> AMP + Phosphatidylethanolamine (ditetradec-7-enoyl, n-C14:1) + Diphosphate  (cytosol)

2. Diacylglycerol kinase (n-C12:0) (DAGK120)
   1,2-Diacyl-sn-glycerol (didodecanoyl, n-C12:0) + ATP -> ADP + H+ + 1,2-didodecanoyl-sn-glycerol 3-phosphate  (cytosol)

3. CDP-diacylglycerol synthetase (n-C12:0) (DASYN120), EC 2.7.7.41
   CTP + H+ + 1,2-didodecanoyl-sn-glycerol 3-phosphate -> CDP-1,2-didodecanoylglycerol + Diphosphate  (cytosol)
   Genes: BN55_RS01220 [WP_008469757_1]

4. Phosphatidylserine syntase (n-C12:0) (PSSA120), EC 2.7.8.8
   CDP-1,2-didodecanoylglycerol + L-Serine -> CMP + H+ + Phosphatidylserine (didodecanoyl, n-C12:0)  (cytosol)

5. Phosphatidylserine decarboxylase (n-C12:0) (PSD120), EC 4.1.1.65
   H+ + Phosphatidylserine (didodecanoyl, n-C12:0) -> CO2 + Phosphatidylethanolamine (didodecanoyl, n-C12:0)  (cytosol)
   Genes: BN55_RS06585 [WP_008471215_1]

6. Diacylglycerol kinase (n-C14:0) (DAGK140)
   1,2-Diacyl-sn-glycerol (ditetradecanoyl, n-C14:0) + ATP -> ADP + H+ + 1,2-ditetradecanoyl-sn-glycerol 3-phosphate  (cytosol)

7. CDP-diacylglycerol synthetase (n-C14:0) (DASYN140), EC 2.7.7.41
   CTP + H+ + 1,2-ditetradecanoyl-sn-glycerol 3-phosphate -> CDP-1,2-ditetradecanoylglycerol + Diphosphate  (cytosol)
   Genes: BN55_RS01220 [WP_008469757_1]

8. Phosphatidylserine syntase (n-C14:0) (PSSA140)
   CDP-1,2-ditetradecanoylglycerol + L-Serine -> CMP + H+ + Phosphatidylserine (ditetradecanoyl, n-C14:0)  (cytosol)

9. Phosphatidylserine decarboxylase (n-C14:0) (PSD140)
   H+ + Phosphatidylserine (ditetradecanoyl, n-C14:0) -> CO2 + Phosphatidylethanolamine (ditetradecanoyl, n-C14:0)  (cytosol)
   Genes: BN55_RS06585 [WP_008471215_1]

10. Diacylglycerol kinase (n-C16:0) (DAGK160), EC 2.7.1.107
   1,2-Diacyl-sn-glycerol (dihexadecanoyl, n-C16:0) + ATP -> ADP + H+ + 1,2-dihexadecanoyl-sn-glycerol 3-phosphate  (cytosol)

11. CDP-diacylglycerol synthetase (n-C16:0) (DASYN160), EC 2.7.7.41
   CTP + H+ + 1,2-dihexadecanoyl-sn-glycerol 3-phosphate -> CDP-1,2-dihexadecanoylglycerol + Diphosphate  (cytosol)
   Genes: BN55_RS01220 [WP_008469757_1]

12. Phosphatidylserine syntase (n-C16:0) (PSSA160), EC 2.7.8.8
   CDP-1,2-dihexadecanoylglycerol + L-Serine -> CMP + H+ + Phosphatidylserine (dihexadecanoyl, n-C16:0)  (cytosol)

13. Phosphatidylserine decarboxylase (n-C16:0) (PSD160), EC 4.1.1.65
   H+ + Phosphatidylserine (dihexadecanoyl, n-C16:0) -> CO2 + Phosphatidylethanolamine (dihexadecanoyl, n-C16:0)  (cytosol)
   Genes: BN55_RS06585 [WP_008471215_1]

14. Diacylglycerol kinase (n-C18:0) (DAGK180)
   1,2-Diacyl-sn-glycerol (dioctadecanoyl, n-C18:0) + ATP -> ADP + H+ + 1,2-dioctadecanoyl-sn-glycerol 3-phosphate  (cytosol)

15. CDP-diacylglycerol synthetase (n-C18:0) (DASYN180), EC 2.7.7.41
   CTP + H+ + 1,2-dioctadecanoyl-sn-glycerol 3-phosphate -> CDP-1,2-dioctadecanoylglycerol + Diphosphate  (cytosol)
   Genes: BN55_RS01220 [WP_008469757_1]

16. Phosphatidylserine syntase (n-C18:0) (PSSA180), EC 2.7.8.8
   CDP-1,2-dioctadecanoylglycerol + L-Serine -> CMP + H+ + Phosphatidylserine (dioctadecanoyl, n-C18:0)  (cytosol)

17. Phosphatidylserine decarboxylase (n-C18:0) (PSD180), EC 4.1.1.65
   H+ + Phosphatidylserine (dioctadecanoyl, n-C18:0) -> CO2 + Phosphatidylethanolamine (dioctadecanoyl, n-C18:0)  (cytosol)
   Genes: BN55_RS06585 [WP_008471215_1]

18. Lysophospholipase L2 (2-acylglycerophosphoethanolamine, n-C12:0) (LPLIPAL2E120)
   2-Acyl-sn-glycero-3-phosphoethanolamine (n-C12:0) + H2O -> Dodecanoate (n-C12:0) + Sn-Glycero-3-phosphoethanolamine + H+  (cytosol)

19. Glycerophosphodiester phosphodiesterase (Glycerophosphoethanolamine) (GPDDA2), EC 3.1.4.46
   Sn-Glycero-3-phosphoethanolamine + H2O -> Ethanolamine + Glycerol 3-phosphate + H+  (cytosol)
   Genes: BN55_RS02445 [WP_008470089_1] or BN55_RS05745 [WP_008471002_1]

20. Glycerol-3-phosphate acyltransferase (C12:0) (G3PAT120), EC 2.3.1.15
   Dodecanoyl-ACP (n-C12:0ACP) + Glycerol 3-phosphate -> 1-dodecanoyl-sn-glycerol 3-phosphate + Acyl carrier protein  (cytosol)
   Genes: plsX [WP_008470885_1]

21. 1-tetradecanoyl-sn-glycerol 3-phosphate O-acyltransferase (n-C12:0) (AGPAT120), EC 2.3.1.51
   1-dodecanoyl-sn-glycerol 3-phosphate + Dodecanoyl-ACP (n-C12:0ACP) -> Acyl carrier protein + 1,2-didodecanoyl-sn-glycerol 3-phosphate  (cytosol)

22. Glycerol-3-phosphate acyltransferase (C14:0) (G3PAT140), EC 2.3.1.15
   Glycerol 3-phosphate + Myristoyl-ACP (n-C14:0ACP) -> 1-tetradecanoyl-sn-glycerol 3-phosphate + Acyl carrier protein  (cytosol)
   Genes: plsX [WP_008470885_1]

23. 1-tetradecanoyl-sn-glycerol 3-phosphate O-acyltransferase (n-C14:0) (AGPAT140), EC 2.3.1.51
   1-tetradecanoyl-sn-glycerol 3-phosphate + Myristoyl-ACP (n-C14:0ACP) -> Acyl carrier protein + 1,2-ditetradecanoyl-sn-glycerol 3-phosphate  (cytosol)

24. Glycerol-3-phosphate acyltransferase (C16:0) (G3PAT160), EC 2.3.1.15
   Glycerol 3-phosphate + Palmitoyl-ACP (n-C16:0ACP) -> 1-hexadecanoyl-sn-glycerol 3-phosphate + Acyl carrier protein  (cytosol)
   Genes: plsX [WP_008470885_1] or plsY [WP_008471801_1]

25. 1-hexadecanoyl-sn-glycerol 3-phosphate O-acyltransferase (n-C16:0) (AGPAT160), EC 2.3.1.51
   1-hexadecanoyl-sn-glycerol 3-phosphate + Palmitoyl-ACP (n-C16:0ACP) -> Acyl carrier protein + 1,2-dihexadecanoyl-sn-glycerol 3-phosphate  (cytosol)

26. Glycerol-3-phosphate acyltransferase (C16:1) (G3PAT161), EC 2.3.1.15
   Glycerol 3-phosphate + Cis-hexadec-9-enoyl-[acyl-carrier protein] (n-C16:1) -> 1-hexadec-9-enoyl-sn-glycerol 3-phosphate + Acyl carrier protein  (cytosol)
   Genes: plsX [WP_008470885_1] or plsY [WP_008471801_1]

27. 1-hexadec-7-enoyl-sn-glycerol 3-phosphate O-acyltransferase (n-C16:1) (AGPAT161), EC 2.3.1.51
   1-hexadec-9-enoyl-sn-glycerol 3-phosphate + Cis-hexadec-9-enoyl-[acyl-carrier protein] (n-C16:1) -> Acyl carrier protein + 1,2-dihexadec-9-enoyl-sn-glycerol 3-phosphate  (cytosol)

28. CDP-diacylglycerol synthetase (n-C16:1) (DASYN161), EC 2.7.7.41
   CTP + H+ + 1,2-dihexadec-9-enoyl-sn-glycerol 3-phosphate -> CDP-1,2-dihexadec-9-enoylglycerol + Diphosphate  (cytosol)
   Genes: BN55_RS01220 [WP_008469757_1]

29. Phosphatidylserine syntase (n-C16:1) (PSSA161), EC 2.7.8.8
   CDP-1,2-dihexadec-9-enoylglycerol + L-Serine -> CMP + H+ + Phosphatidylserine (dihexadec-9-enoyl, n-C16:1)  (cytosol)

30. Phosphatidylserine decarboxylase (n-C16:1) (PSD161), EC 4.1.1.65
   H+ + Phosphatidylserine (dihexadec-9-enoyl, n-C16:1) -> CO2 + Phosphatidylethanolamine (dihexadec-9enoyl, n-C16:1)  (cytosol)
   Genes: BN55_RS06585 [WP_008471215_1]

31. Glycerol-3-phosphate acyltransferase (C18:0) (G3PAT180), EC 2.3.1.15
   Glycerol 3-phosphate + Octadecanoyl-ACP (n-C18:0ACP) -> 1-octadecanoyl-sn-glycerol 3-phosphate + Acyl carrier protein  (cytosol)
   Genes: plsX [WP_008470885_1] or plsY [WP_008471801_1]

32. 1-octadecanoyl-sn-glycerol 3-phosphate O-acyltransferase (n-C18:0) (AGPAT180), EC 2.3.1.51
   1-octadecanoyl-sn-glycerol 3-phosphate + Octadecanoyl-ACP (n-C18:0ACP) -> Acyl carrier protein + 1,2-dioctadecanoyl-sn-glycerol 3-phosphate  (cytosol)

33. Glycerol-3-phosphate acyltransferase (C18:1) (G3PAT181), EC 2.3.1.15
   Glycerol 3-phosphate + Cis-octadec-11-enoyl-[acyl-carrier protein] (n-C18:1) -> 1-octadec-11-enoyl-sn-glycerol 3-phosphate + Acyl carrier protein  (cytosol)
   Genes: plsX [WP_008470885_1] or plsY [WP_008471801_1]

34. 1-octadec-7-enoyl-sn-glycerol 3-phosphate O-acyltransferase (n-C18:1) (AGPAT181), EC 2.3.1.51
   1-octadec-11-enoyl-sn-glycerol 3-phosphate + Cis-octadec-11-enoyl-[acyl-carrier protein] (n-C18:1) -> Acyl carrier protein + 1,2-dioctadec-11-enoyl-sn-glycerol 3-phosphate  (cytosol)

35. CDP-diacylglycerol synthetase (n-C18:1) (DASYN181), EC 2.7.7.41
   CTP + H+ + 1,2-dioctadec-11-enoyl-sn-glycerol 3-phosphate -> CDP-1,2-dioctadec-11-enoylglycerol + Diphosphate  (cytosol)
   Genes: BN55_RS01220 [WP_008469757_1]

36. Phosphatidylserine syntase (n-C18:1) (PSSA181), EC 2.7.8.8
   CDP-1,2-dioctadec-11-enoylglycerol + L-Serine -> CMP + H+ + Phosphatidylserine (dioctadec-11-enoyl, n-C18:1)  (cytosol)

37. Phosphatidylserine decarboxylase (n-C18:1) (PSD181), EC 4.1.1.65
   H+ + Phosphatidylserine (dioctadec-11-enoyl, n-C18:1) -> CO2 + Phosphatidylethanolamine (dioctadec-11-enoyl, n-C18:1)  (cytosol)
   Genes: BN55_RS06585 [WP_008471215_1]

38. Glycerol-3-phosphate dehydrogenase (NAD) (G3PD1), EC 1.1.1.94
   Glycerol 3-phosphate + NAD+ <-> Dihydroxyacetone phosphate + H+ + NADH  (cytosol)
   Genes: BN55_RS09435 [WP_008471924_1]

39. Lysophospholipase L2 (2-acylglycerophosphoethanolamine, n-C14:0) (LPLIPAL2E140)
   2-Acyl-sn-glycero-3-phosphoethanolamine (n-C14:0) + H2O -> Sn-Glycero-3-phosphoethanolamine + H+ + Tetradecanoate (n-C14:0)  (cytosol)

40. Lysophospholipase L2 (2-acylglycerophosphoethanolamine, n-C16:0) (LPLIPAL2E160), EC 3.1.1.5
   2-Acyl-sn-glycero-3-phosphoethanolamine (n-C16:0) + H2O -> Sn-Glycero-3-phosphoethanolamine + H+ + Hexadecanoate (n-C16:0)  (cytosol)

41. Lysophospholipase L2 (2-acylglycerophosphoethanolamine, n-C16:1) (LPLIPAL2E161)
   2-Acyl-sn-glycero-3-phosphoethanolamine (n-C16:1) + H2O -> Sn-Glycero-3-phosphoethanolamine + H+ + Hexadecenoate (n-C16:1)  (cytosol)

42. Lysophospholipase L2 (2-acylglycerophosphoethanolamine, n-C18:0) (LPLIPAL2E180), EC 3.1.1.5
   2-Acyl-sn-glycero-3-phosphoethanolamine (n-C18:0) + H2O -> Sn-Glycero-3-phosphoethanolamine + H+ + Octadecanoate (n-C18:0)  (cytosol)

43. Lysophospholipase L2 (2-acylglycerophosphoethanolamine, n-C18:1) (LPLIPAL2E181)
   2-Acyl-sn-glycero-3-phosphoethanolamine (n-C18:1) + H2O -> Sn-Glycero-3-phosphoethanolamine + H+ + Octadecenoate (n-C18:1)  (cytosol)

44. Phosphatidate phosphatase (periplasmic, n-C12:0) (PAPA120pp)
   H2O + 1,2-didodecanoyl-sn-glycerol 3-phosphate -> 1,2-Diacyl-sn-glycerol (didodecanoyl, n-C12:0) + Phosphate  (periplasm)

45. Phosphatidate phosphatase (periplasmic, n-C14:0) (PAPA140pp)
   H2O + 1,2-ditetradecanoyl-sn-glycerol 3-phosphate -> 1,2-Diacyl-sn-glycerol (ditetradecanoyl, n-C14:0) + Phosphate  (periplasm)

46. Phosphatidate phosphatase (periplasmic, n-C16:0) (PAPA160pp), EC 3.1.3.4
   H2O + 1,2-dihexadecanoyl-sn-glycerol 3-phosphate -> 1,2-Diacyl-sn-glycerol (dihexadecanoyl, n-C16:0) + Phosphate  (periplasm)

47. Phosphatidate phosphatase (periplasmic, n-C18:0) (PAPA180pp)
   H2O + 1,2-dioctadecanoyl-sn-glycerol 3-phosphate -> 1,2-Diacyl-sn-glycerol (dioctadecanoyl, n-C18:0) + Phosphate  (periplasm)

48. Phospholipase A1 (phosphatidylethanolamine, n-C12:0) (periplasm) (PLIPA1E120pp)
   H2O + Phosphatidylethanolamine (didodecanoyl, n-C12:0) -> 2-Acyl-sn-glycero-3-phosphoethanolamine (n-C12:0) + Dodecanoate (n-C12:0) + H+  (periplasm)

49. Phospholipase A1 (phosphatidylethanolamine, n-C14:0) (periplasm) (PLIPA1E140pp)
   H2O + Phosphatidylethanolamine (ditetradecanoyl, n-C14:0) -> 2-Acyl-sn-glycero-3-phosphoethanolamine (n-C14:0) + H+ + Tetradecanoate (n-C14:0)  (periplasm)

50. Phospholipase A1 (phosphatidylethanolamine, n-C14:1) (periplasm) (PLIPA1E141pp)
   H2O + Phosphatidylethanolamine (ditetradec-7-enoyl, n-C14:1) -> 2-Acyl-sn-glycero-3-phosphoethanolamine (n-C14:1) + H+ + Tetradecenoate (n-C14:1)  (periplasm)

51. Phospholipase A1 (phosphatidylethanolamine, n-C16:0) (periplasm) (PLIPA1E160pp), EC 3.1.1.32
   H2O + Phosphatidylethanolamine (dihexadecanoyl, n-C16:0) -> 2-Acyl-sn-glycero-3-phosphoethanolamine (n-C16:0) + H+ + Hexadecanoate (n-C16:0)  (periplasm)

52. Phospholipase A1 (phosphatidylethanolamine, n-C16:1) (periplasm) (PLIPA1E161pp)
   H2O + Phosphatidylethanolamine (dihexadec-9enoyl, n-C16:1) -> 2-Acyl-sn-glycero-3-phosphoethanolamine (n-C16:1) + H+ + Hexadecenoate (n-C16:1)  (periplasm)

53. Phospholipase A1 (phosphatidylethanolamine, n-C18:0) (periplasm) (PLIPA1E180pp), EC 3.1.1.32
   H2O + Phosphatidylethanolamine (dioctadecanoyl, n-C18:0) -> 2-Acyl-sn-glycero-3-phosphoethanolamine (n-C18:0) + H+ + Octadecanoate (n-C18:0)  (periplasm)

54. Phospholipase A1 (phosphatidylethanolamine, n-C18:1) (periplasm) (PLIPA1E181pp)
   H2O + Phosphatidylethanolamine (dioctadec-11-enoyl, n-C18:1) -> 2-Acyl-sn-glycero-3-phosphoethanolamine (n-C18:1) + H+ + Octadecenoate (n-C18:1)  (periplasm)